L-proline biosynthesis in Acinetobacter wuhouensis

Class: Amino-acid biosynthesis. Proteins placed by automatic annotation (unreviewed entries).

Sub-pathway: L-glutamate 5-semialdehyde from L-glutamate
Step 1 of 2: glutamate 5-kinase (EC 2.7.2.11). Genes: proB (EXU28_07990, A0A4Q7AK17)
  L-glutamate + ATP = L-glutamyl 5-phosphate + ADP [RHEA:14877]
Step 2 of 2: glutamate-5-semialdehyde dehydrogenase (EC 1.2.1.41). Genes: proA (EXU28_05940, A0A385C0I7)
  L-glutamate 5-semialdehyde + phosphate + NADP(+) = L-glutamyl 5-phosphate + NADPH + H(+) [RHEA:19541]

Sub-pathway: L-proline from L-glutamate 5-semialdehyde
Step 1 of 1: pyrroline-5-carboxylate reductase (EC 1.5.1.2). Genes: proC (EXU28_06395, A0A4Q7AHT6)
  L-proline + NADP(+) = (S)-1-pyrroline-5-carboxylate + NADPH + 2 H(+) [RHEA:14109]
  L-proline + NAD(+) = (S)-1-pyrroline-5-carboxylate + NADH + 2 H(+) [RHEA:14105]
